Glycine, serine, alanine, and threonine metabolism in Bifidobacterium bifidum 156B
Subsystem of AGORA2 Bifidobacterium bifidum 156B, a genome-scale metabolic model of Bifidobacterium bifidum 156B, version 2.01. It holds 13 reactions and 13 genes.

1. aspartate kinase, irreversible
   L-aspartate + ATP -> 4-Phospho-L-aspartate + ADP  (cytosol)
   Genes: Bifidobacterium_bifidum_156B__.RAST.CDS.404 or Bifidobacterium_bifidum_156B__.RAST.CDS.405

2. aspartate-semialdehyde dehydrogenase, EC 1.2.1.11
   L-Aspartate 4-semialdehyde + NADP+ + phosphate <-> 4-Phospho-L-aspartate + H+ + NADPH  (cytosol)
   Genes: Bifidobacterium_bifidum_156B__.RAST.CDS.402

3. glycine cleavage complex, EC 2.1.2.10
   S-Aminomethyldihydrolipoylprotein + 5,6,7,8-Tetrahydrofolate -> Dihydrolipolprotein + 5,10-Methylenetetrahydrofolate + Ammonium  (cytosol)
   Genes: unknown gene and Bifidobacterium_bifidum_156B__.RAST.CDS.910

4. glycine-cleavage complex, EC 1.8.1.4
   Dihydrolipolprotein + NAD+ -> H+ + Lipoylprotein + NADH  (cytosol)
   Genes: (Bifidobacterium_bifidum_156B__.RAST.CDS.910 and unknown genes and Bifidobacterium_bifidum_156B__.RAST.CDS.910)

5. homoserine dehydrogenase (NADH), EC 1.1.1.3
   L-homoserine + NAD+ <-> L-Aspartate 4-semialdehyde + H+ + NADH  (cytosol)
   Genes: Bifidobacterium_bifidum_156B__.RAST.CDS.757

6. homoserine dehydrogenase (NADPH), EC 1.1.1.3
   L-homoserine + NADP+ <-> L-Aspartate 4-semialdehyde + H+ + NADPH  (cytosol)
   Genes: Bifidobacterium_bifidum_156B__.RAST.CDS.757

7. homoserine kinase, EC 2.7.1.39
   ATP + L-homoserine -> ADP + H+ + O-phosphonato-L-homoserine(2-)  (cytosol)
   Genes: Bifidobacterium_bifidum_156B__.RAST.CDS.758

8. Threonine Synthase, EC 4.2.3.1
   H2O + O-phosphonato-L-homoserine(2-) -> phosphate + L-threonine  (cytosol)
   Genes: Bifidobacterium_bifidum_156B__.RAST.CDS.1736

9. Threonine aldolase
   L-threonine -> Acetaldehyde + Glycine  (cytosol)
   Genes: Bifidobacterium_bifidum_156B__.RAST.CDS.1453

10. L-Threonine Deaminase, EC 4.3.1.19
   L-threonine -> 2-Oxobutanoate + Ammonium  (cytosol)
   Genes: Bifidobacterium_bifidum_156B__.RAST.CDS.462

11. 3-Phospho-D-glycerateNAD+ 2-oxidoreductase, EC 1.1.1.95
   3-Phospho-D-glycerate + NAD+ <-> 3-phosphonatooxypyruvate(3-) + H+ + NADH  (cytosol)
   Genes: Bifidobacterium_bifidum_156B__.RAST.CDS.1067 or Bifidobacterium_bifidum_156B__.RAST.CDS.1

12. Phosphoserine Transaminase, EC 2.6.1.52
   3-phosphonatooxypyruvate(3-) + L-glutamate -> 2-Oxoglutarate + O-Phospho-L-serine  (cytosol)
   Genes: Bifidobacterium_bifidum_156B__.RAST.CDS.136

13. Phosphoserine Phosphatase (L-Serine), EC 3.1.3.3
   H2O + O-Phospho-L-serine -> phosphate + L-serine  (cytosol)
   Genes: Bifidobacterium_bifidum_156B__.RAST.CDS.1156